Quinolate metabolism in Lottia gigantea

Class: Secondary metabolite metabolism. Proteins placed by automatic annotation (unreviewed entries).

Member: aminocarboxymuconate-semialdehyde decarboxylase (EC 4.1.1.45). Genes: LOTGIDRAFT_145098 (V4BZ25)
  (2Z,4Z)-2-amino-3-carboxymuconate 6-semialdehyde + H(+) = 2-aminomuconate 6-semialdehyde + CO2 [RHEA:16557]
